EMBL GEMs Jeotgalicoccus psychrophilus DSM 19085: Citric Acid Cycle
Organism: Jeotgalicoccus psychrophilus DSM 19085
10 reactions and 13 genes.
The model file names no subsystems; reactions are grouped by the subsystem or pathway that their identifiers have in BiGG, VMH, KEGG or MetaCyc, so a group may be only a fragment of its pathway.

- CoA + S Succinyldihydrolipoamide => Succinyl-CoA + Dihydrolipoamide in the cytosol. Oxoglutarate dehydrogenase (dihydrolipoamide S-succinyltransferase) (EC 2.3.1.61), encoded by WP_026858028.1.
- ATP + CoA + Succinate <=> ADP + Phosphate + Succinyl-CoA in the cytosol. Succinyl-CoA synthetase (ADP-forming) (EC 6.2.1.5), encoded by WP_026858407.1 and WP_026858408.1.
- Fumarate + H2O <=> L-Malate in the cytosol. Fumarase (EC 4.2.1.2), encoded by WP_026860185.1.
- L-Malate + NAD+ <=> H+ + NADH + Oxaloacetate in the cytosol. Malate dehydrogenase (EC 1.1.1.37), encoded by WP_026858165.1.
- Acetyl-CoA + H2O + Oxaloacetate => Citrate + CoA + H+ in the cytosol. Citrate synthase (EC 2.3.3.3), encoded by WP_026859706.1.
- Citrate <=> Isocitrate in the cytosol. Aconitase (EC 4.2.1.3), encoded by WP_026859761.1.
- Isocitrate + NADP+ <=> 2-Oxoglutarate + CO2 + NADPH in the cytosol. Isocitrate dehydrogenase (NADP) (EC 1.1.1.42), encoded by WP_026859707.1.
- L-Malate + Ubiquinone-8 => Oxaloacetate + Ubiquinol-8 in the cytosol. Malate dehydrogenase (ubiquinone 8 as acceptor), encoded by WP_026859136.1.
- L-Malate + Menaquinone 8 => Menaquinol 8 + Oxaloacetate in the cytosol. Malate dehydrogenase (menaquinone 8 as acceptor), encoded by WP_026859324.1.
- FADH2 + Fumarate => FAD + Succinate in the cytosol. Succinate dehydrogenase (EC 1.3.5.1), encoded by WP_026859733.1 and WP_026859734.1 and WP_051239050.1.